A KEGG organism pathway
Organism: Psychroflexus sp. ALD_RP9 (Prokaryotes > Bacteria > Bacteroidota > Psychroflexus)
The steps and any description are KEGG's general ones. This genome's genes are matched to them by orthology.
Only part of this genome's gene assignments is listed here.

## Reaction sequence 1 (genes listed for only part of it)
(1) Phenylacetic acid => Phenylacetyl-CoA. Reaction R02539.
(2) Phenylacetyl-CoA => 2-(1,2-Epoxy-1,2-dihydrophenyl)acetyl-CoA. Phenylacetyl-CoA + Oxygen + NADPH + H+ <=> 2-(1,2-Epoxy-1,2-dihydrophenyl)acetyl-CoA + H2O + NADP+ (R09838, EC 1.14.13.149). Catalysed by ring-1,2-phenylacetyl-CoA epoxidase subunit PaaA: paaA (IMZ30_02870); ring-1,2-phenylacetyl-CoA epoxidase subunit PaaB: paaB (IMZ30_02865); ring-1,2-phenylacetyl-CoA epoxidase subunit PaaC: paaC (IMZ30_02860); ring-1,2-phenylacetyl-CoA epoxidase subunit PaaD: paaJ (IMZ30_02855); ring-1,2-phenylacetyl-CoA epoxidase subunit PaaE: IMZ30_05830.
(3) 2-(1,2-Epoxy-1,2-dihydrophenyl)acetyl-CoA <=> 2-Oxepin-2(3H)-ylideneacetyl-CoA (R09837, EC 5.3.3.18). Catalysed by 2-(1,2-epoxy-1,2-dihydrophenyl)acetyl-CoA isomerase: IMZ30_02850.
(4) 2-Oxepin-2(3H)-ylideneacetyl-CoA => 3-Oxo-5,6-dehydrosuberyl-CoA semialdehyde. 2-Oxepin-2(3H)-ylideneacetyl-CoA + H2O <=> 3-Oxo-5,6-dehydrosuberyl-CoA semialdehyde (R09836, EC 3.3.2.12). Catalysed by oxepin-CoA hydrolase / 3-oxo-5,6-dehydrosuberyl-CoA semialdehyde dehydrogenase: paaZ (IMZ30_02820).
(5) 3-Oxo-5,6-dehydrosuberyl-CoA semialdehyde => 3-Oxo-5,6-dehydrosuberyl-CoA. 3-Oxo-5,6-dehydrosuberyl-CoA semialdehyde + NADP+ + H2O <=> 3-Oxo-5,6-dehydrosuberyl-CoA + NADPH + H+ (R09820, EC 1.2.1.91). Catalysed by oxepin-CoA hydrolase / 3-oxo-5,6-dehydrosuberyl-CoA semialdehyde dehydrogenase: paaZ.
(6) 3-Oxo-5,6-dehydrosuberyl-CoA => 5-Carboxy-2-pentenoyl-CoA. 3-Oxo-5,6-dehydrosuberyl-CoA + CoA <=> 5-Carboxy-2-pentenoyl-CoA + Acetyl-CoA (R09839, EC 2.3.1.223). Catalysed by 2-(1,2-epoxy-1,2-dihydrophenyl)acetyl-CoA isomerase: IMZ30_02850.
(7) 5-Carboxy-2-pentenoyl-CoA => (3S)-3-Hydroxyadipyl-CoA. Reaction R06942.
(8) (3S)-3-Hydroxyadipyl-CoA => 3-Oxoadipyl-CoA. (3S)-3-Hydroxyadipyl-CoA + NAD+ <=> 3-Oxoadipyl-CoA + NADH + H+ (R06941, EC 1.1.1.157). Catalysed by 3-hydroxybutyryl-CoA dehydrogenase: IMZ30_02845, IMZ30_10175.
(9) 3-Oxoadipyl-CoA => Succinyl-CoA. Reaction R00829.

## Further reactions
* Phenylpyruvate <=> L-Phenylalanine. L-Phenylalanine + 2-Oxoglutarate <=> Phenylpyruvate + L-Glutamate (R00694, EC 2.6.1.1, 2.6.1.9). Catalysed by aspartate aminotransferase: IMZ30_02635, IMZ30_10685; histidinol-phosphate aminotransferase: hisC (IMZ30_11660).
* Phenylpyruvate => 2-Hydroxyphenylacetate. Phenylpyruvate + Oxygen <=> 2-Hydroxyphenylacetate + CO2 (R01372, EC 1.13.11.27). Catalysed by 4-hydroxyphenylpyruvate dioxygenase: hppD (IMZ30_04310).
* 2-Phenylacetamide => Phenylacetic acid. 2-Phenylacetamide + H2O <=> Phenylacetic acid + Ammonia (R02540, EC 3.5.1.4). Catalysed by amidase: IMZ30_10910.
* L-Phenylalanine => 2-Phenylacetamide. L-Phenylalanine + Oxygen <=> 2-Phenylacetamide + CO2 (R00698, EC 1.11.1.21). Catalysed by catalase-peroxidase: katG (IMZ30_01595).
* L-Phenylalanine => L-Tyrosine. Tetrahydrobiopterin + L-Phenylalanine + Oxygen <=> Dihydrobiopterin + L-Tyrosine + H2O (R01795, EC 1.14.16.1). Catalysed by phenylalanine-4-hydroxylase: IMZ30_05950.

Name of this pathway: Phenylalanine metabolism - Psychroflexus sp. ALD_RP9
KEGG pathway psyd00360
Class: Metabolism > Amino acid metabolism
